Glycolysis in Mesobacillus boroniphilus JCM 21738

Class: Carbohydrate degradation. Proteins placed by automatic annotation (unreviewed entries).

Sub-pathway: D-glyceraldehyde 3-phosphate and glycerone phosphate from D-glucose
Step 2 of 4: glucose-6-phosphate isomerase (EC 5.3.1.9). Genes: pgi (JCM21738_1304, W4RKC0), pgi (JCM21738_1305, W4RL31)
  alpha-D-glucose 6-phosphate = beta-D-fructose 6-phosphate [RHEA:11816]
Step 3 of 4: 6-phosphofructokinase (EC 2.7.1.11). Genes: pfkA (JCM21738_4703, W4RTE7)
  beta-D-fructose 6-phosphate + ATP = beta-D-fructose 1,6-bisphosphate + ADP + H(+) [RHEA:16109]

Sub-pathway: D-glyceraldehyde 3-phosphate from glycerone phosphate
Step 1 of 1: triose-phosphate isomerase (EC 5.3.1.1). Genes: tpiA (JCM21738_4339, W4RSG5)
  D-glyceraldehyde 3-phosphate = dihydroxyacetone phosphate [RHEA:18585]

Sub-pathway: pyruvate from D-glyceraldehyde 3-phosphate
Step 2 of 5: phosphoglycerate kinase (EC 2.7.2.3). Genes: pgk (JCM21738_4341, W4RSS5)
  (2R)-3-phosphoglycerate + ATP = (2R)-3-phospho-glyceroyl phosphate + ADP [RHEA:14801]
Step 3 of 5: phosphoglycerate mutase (2,3-diphosphoglycerate-dependent) (EC 5.4.2.11); phosphoglycerate mutase (2,3-diphosphoglycerate-independent) (EC 5.4.2.12). Genes: gpmI (JCM21738_4337, W4RU18)
  (2R)-2-phosphoglycerate = (2R)-3-phosphoglycerate [RHEA:15901]
Step 4 of 5: phosphopyruvate hydratase (EC 4.2.1.11). Genes: eno (JCM21738_4336, W4RTD1)
  (2R)-2-phosphoglycerate = phosphoenolpyruvate + H2O [RHEA:10164]
Step 5 of 5: pyruvate kinase (EC 2.7.1.40). Genes: JCM21738_4702 (W4RVK5)
  pyruvate + ATP = phosphoenolpyruvate + ADP + H(+) [RHEA:18157]
